Pathway: Tryptophan metabolism - Mycobacterium shottsii
KEGG pathway msho00380
Organism: Mycobacterium shottsii (Prokaryotes > Bacteria > Actinomycetota > Mycobacterium)
Derived from the reference map by orthology, which does not show that the pathway is active here.
Class: Metabolism > Amino acid metabolism

[Reactions]
3-Hydroxyanthranilate => Cinnavalininate. 2 3-Hydroxyanthranilate + 4 Oxygen <=> Cinnavalininate + 2 Superoxide + 2 Hydrogen peroxide + 2 H+ (R02670, EC 1.11.1.21, 1.11.1.6). Catalysed by catalase: katA (MSHO_10400), srpA (MSHO_51080); catalase-peroxidase: katG2 (MSHO_43440).
Indole-3-acetaldehyde => Indole-3-acetate. Indole-3-acetaldehyde + NAD+ + H2O <=> Indole-3-acetate + NADH + H+ (R02678, EC 1.2.1.3). Catalysed by aldehyde dehydrogenase (NAD+): aldA_1 (MSHO_03780), MSHO_14110, aldA_2 (MSHO_15140), MSHO_17430, MSHO_18660, MSHO_38480, MSHO_42940.
(Indol-3-yl)acetamide => Indole-3-acetate. (Indol-3-yl)acetamide + H2O <=> Indole-3-acetate + Ammonia (R03096, EC 3.5.1.4). Catalysed by amidase: MSHO_04060, amiB2 (MSHO_16130), MSHO_27060, amiD (MSHO_27640), amiA2 (MSHO_32750), MSHO_41380, MSHO_50060, amiC (MSHO_54000).
3-Hydroxykynurenamine => 4,8-Dihydroxyquinoline. 3-Hydroxykynurenamine + Oxygen <=> 4,8-Dihydroxyquinoline + Ammonia + Hydrogen peroxide (R04907, EC 1.4.3.4). Catalysed by monoamine oxidase: MSHO_47770, aofH (MSHO_58800).
2-Oxoadipate => Glutaryl-CoA. 2-Oxoadipate + CoA + NAD+ <=> Glutaryl-CoA + CO2 + NADH + H+ (R01933, EC 1.2.1.-). Catalysed by dihydrolipoyl dehydrogenase: lpd (MSHO_25300).
Glutaryl-CoA => Crotonoyl-CoA. Glutaryl-CoA + Electron-transferring flavoprotein <=> Crotonoyl-CoA + Reduced electron-transferring flavoprotein + CO2 (R02488, EC 1.3.8.6). Catalysed by glutaryl-CoA dehydrogenase: fadE7 (MSHO_24270).
Crotonoyl-CoA => (S)-3-Hydroxybutanoyl-CoA. (S)-3-Hydroxybutanoyl-CoA <=> Crotonoyl-CoA + H2O (R03026, EC 4.2.1.17). Catalysed by enoyl-CoA hydratase: echA8 (MSHO_01710), echA12 (MSHO_35220), echA17 (MSHO_55880); 3-hydroxyacyl-CoA dehydrogenase / enoyl-CoA hydratase / 3-hydroxybutyryl-CoA epimerase: fadB (MSHO_57320).
(S)-3-Hydroxybutanoyl-CoA => Acetoacetyl-CoA. (S)-3-Hydroxybutanoyl-CoA + NAD+ <=> Acetoacetyl-CoA + NADH + H+ (R01975, EC 1.1.1.35). Catalysed by 3-hydroxyacyl-CoA dehydrogenase / enoyl-CoA hydratase / 3-hydroxybutyryl-CoA epimerase: fadB.
Acetoacetyl-CoA => Acetyl-CoA. 2 Acetyl-CoA <=> CoA + Acetoacetyl-CoA (R00238, EC 2.3.1.16, 2.3.1.9). Catalysed by acetyl-CoA C-acetyltransferase: MSHO_00130, fadA4 (MSHO_00630), fadA3 (MSHO_01680), MSHO_03520, fadA2 (MSHO_18830), MSHO_22700, MSHO_40970, fadA (MSHO_57330), atoB (MSHO_58010), MSHO_61640.
5-Hydroxykynurenamine => 4,6-Dihydroxyquinoline. 5-Hydroxykynurenamine + H2O + Oxygen <=> 4,6-Dihydroxyquinoline + Ammonia + Hydrogen peroxide + H2O (R04908, EC 1.4.3.4). Catalysed by monoamine oxidase: MSHO_47770, aofH.
Serotonin => 5-Hydroxyindoleacetaldehyde. Serotonin + H2O + Oxygen <=> 5-Hydroxyindoleacetaldehyde + Ammonia + Hydrogen peroxide (R02908, EC 1.4.3.4). Catalysed by monoamine oxidase: MSHO_47770, aofH.
5-Hydroxyindoleacetaldehyde => 5-Hydroxyindoleacetate. 5-Hydroxyindoleacetaldehyde + NAD+ + H2O <=> 5-Hydroxyindoleacetate + H+ + NADH (R04903, EC 1.2.1.3). Catalysed by aldehyde dehydrogenase (NAD+): aldA_1, MSHO_14110, aldA_2, MSHO_17430, MSHO_18660, MSHO_38480, MSHO_42940.
Tryptamine => Indole-3-acetaldehyde. Tryptamine + H2O + Oxygen <=> Indole-3-acetaldehyde + Ammonia + Hydrogen peroxide (R02173, EC 1.4.3.4). Catalysed by monoamine oxidase: MSHO_47770, aofH.
